# Integrated stress response (ISR) signaling pathway - Marinomonas mediterranea
KEGG pathway mme04156
Organism: Marinomonas mediterranea (Prokaryotes > Bacteria > other Gammaproteobacteria > Marinomonas)
Projected from a reference pathway through KEGG orthologs, so not all of it need apply to this organism.
Only part of this genome's gene assignments is listed here.
Class: Cellular Processes > Cell growth and death

[Genes]
* Marme_0568: Chaperone protein dnaK [K04043]
* Marme_2068: 60 kDa chaperonin [K04077; EC 5.6.1.7]
* Marme_1929: Chaperone protein htpG [K04079]
